MapMan bin: Cell division > DNA replication > telomere replication > telomerase ribonucleoprotein complex > associated component POT
Species: Chenopodium quinoa
Database: MapMan bin assignment (MapMan store resource 546)
Identifier: 13.1.5.1.2
Parent bin: Cell division > DNA replication > telomere replication > telomerase ribonucleoprotein complex

Genes assigned to this bin (3):
- aur62013945-ra
- aur62019586-ra
- aur62037555-ra
